One subsystem of AGORA2 Coprococcus eutactus ERR2221154, a genome-scale metabolic model of Coprococcus eutactus ERR2221154, version 2.01: 23 reactions and 14 genes.

1. (R)-2,3-Dihydroxy-3-methylpentanoate:NADP+ oxidoreductase, EC 1.1.1.86
   (R)-2,3-Dihydroxy-3-methylpentanoate + NADP+ <-> (R)-3-Hydroxy-3-methyl-2-oxopentanoate + H+ + NADPH  (cytosol)
   Genes: ERR2221154.contigs.RAST.CDS.2476
   MetaNetX MNXR83171

2. (S)-2-Aceto-2-hydroxybutanoate isomerase, EC 1.1.1.86, 5.4.99.3
   (S)-2-Aceto-2-hydroxybutanoate <-> (R)-3-Hydroxy-3-methyl-2-oxopentanoate  (cytosol)
   Genes: ERR2221154.contigs.RAST.CDS.2476
   MetaNetX MNXR76597

3. acyl-CoA dehydrogenase (Isobutiryl-CoA), EC 1.3.8.1
   2 isobutyryl-CoA(4-) + O2 -> 2 2-Methylprop-2-enoyl-CoA + 2 H2O  (cytosol)
   Genes: ERR2221154.contigs.RAST.CDS.2541
   MetaNetX MNXR428

4. dihydroxy-acid dehydratase (2,3-dihydroxy-3-methylbutanoate), EC 4.2.1.9
   (R)-2,3-Dihydroxy-3-methylbutanoate -> 3-methyl-2-oxobutanoate + H2O  (cytosol)
   Genes: ERR2221154.contigs.RAST.CDS.1814
   MetaNetX MNXR68691

5. 3-methyl-2-oxobutanoate synthase, EC 2.3.3.13, 4.1.3.12
   3-Carboxy-3-hydroxy-4-methylpentanoate + CoA + H+ <-> 3-methyl-2-oxobutanoate + Acetyl-CoA + H2O  (cytosol)
   Genes: ERR2221154.contigs.RAST.CDS.298
   MetaNetX MNXR3135

6. Valine Transaminase, EC 2.6.1.42, 2.6.1.6
   2-Oxoglutarate + L-valine <-> 3-methyl-2-oxobutanoate + L-glutamate  (cytosol)
   Genes: ERR2221154.contigs.RAST.CDS.258
   KEGG R01214; MetaNetX MNXR96230

7. Isoleucine Transaminase, EC 2.6.1.42
   2-Oxoglutarate + L-isoleucine <-> 3-methyl-2-oxopentanoate + L-glutamate  (cytosol)
   Genes: ERR2221154.contigs.RAST.CDS.258
   Rhea 24804; KEGG R02199; MetaNetX MNXR96228

8. 2-oxoisovalerate dehydrogenase (acylating; 3-methyl-2-oxopentanoate), EC 1.2.1.25
   3-methyl-2-oxopentanoate + CoA + NAD+ -> 2-methylbutanoyl-CoA(4-) + CO2 + NADH  (cytosol)
   MetaNetX MNXR79602

9. (S)-2-methylbutanoyl-CoA:oxygen 2,3-oxidoreductase, EC 1.3.8.1
   2 2-methylbutanoyl-CoA(4-) + O2 -> 2 2-methylcrotonoyl-CoA(4-) + 2 H2O  (cytosol)
   Genes: ERR2221154.contigs.RAST.CDS.2541
   MetaNetX MNXR79601

10. Leucine Transaminase, EC 2.6.1.42, 2.6.1.6, 2.6.1.67
   2-Oxoglutarate + L-leucine <-> 4-methyl-2-oxopentanoate + L-glutamate  (cytosol)
   Genes: ERR2221154.contigs.RAST.CDS.258
   Rhea 18324; KEGG R01090; MetaNetX MNXR96229

11. 2-oxoisovalerate dehydrogenase (acylating; 4-methyl-2-oxopentaoate), EC 1.2.1.25
   4-methyl-2-oxopentanoate + CoA + NAD+ <-> CO2 + Isovaleryl-CoA + NADH  (cytosol)
   MetaNetX MNXR3955

12. Dihydroxy-acid dehydratase (2,3-dihydroxy-3-methylpentanoate), EC 4.2.1.9
   (R)-2,3-Dihydroxy-3-methylpentanoate -> 3-methyl-2-oxopentanoate + H2O  (cytosol)
   Genes: ERR2221154.contigs.RAST.CDS.1814
   MetaNetX MNXR79704

13. 3 hydroxyisobutyrate dehydrogenase, EC 1.1.1.31
   3-hydroxy-2-methylpropanoate + NAD+ -> 2-methyl-3-oxopropanoate + H+ + NADH  (cytosol)
   Genes: ERR2221154.contigs.RAST.CDS.2542
   MetaNetX MNXR2960

14. 3-isopropylmalate dehydrogenase (EC 1.1.1.85)
   3-Carboxy-2-hydroxy-4-methylpentanoate + NAD+ <-> 3-Carboxy-4-methyl-2-oxopentanoate + H+ + NADH  (cytosol)
   Genes: ERR2221154.contigs.RAST.CDS.1813
   MetaNetX MNXR3132

15. 3-isopropylmalate dehydratase, EC 4.2.1.33
   3-Carboxy-2-hydroxy-4-methylpentanoate <-> 2-Isopropylmaleate + H2O  (cytosol)
   Genes: ERR2221154.contigs.RAST.CDS.1812 or ERR2221154.contigs.RAST.CDS.1811 or (ERR2221154.contigs.RAST.CDS.1811 and ERR2221154.contigs.RAST.CDS.1812)
   MetaNetX MNXR3134

16. 2-isopropylmalate hydratase, EC 4.2.1.33
   2-Isopropylmaleate + H2O <-> 3-Carboxy-3-hydroxy-4-methylpentanoate  (cytosol)
   Genes: ERR2221154.contigs.RAST.CDS.1812 or ERR2221154.contigs.RAST.CDS.1811 or (ERR2221154.contigs.RAST.CDS.1811 and ERR2221154.contigs.RAST.CDS.1812)
   MetaNetX MNXR3133

17. ketol-acid reductoisomerase (2,3-dihydroxy-3-methylbutanoate), EC 1.1.1.86
   (R)-2,3-Dihydroxy-3-methylbutanoate + NADP+ <-> (S)-2-Acetolactate + H+ + NADPH  (cytosol)
   Genes: ERR2221154.contigs.RAST.CDS.2476
   MetaNetX MNXR69294

18. 2-Acetolactate pyruvate-lyase (carboxylating), EC 2.2.1.6
   (S)-2-Acetolactate + Thiamine diphosphate <-> Hydroxy ethyl Thiamin diphosphate + Pyruvate  (cytosol)
   Genes: (ERR2221154.contigs.RAST.CDS.1815 or ERR2221154.contigs.RAST.CDS.2489) and (ERR2221154.contigs.RAST.CDS.2477 or ERR2221154.contigs.RAST.CDS.2488)
   MetaNetX MNXR70454

19. (S)-2-Aceto-2-hydroxybutanoate pyruvate-lyase (carboxylating), EC 2.2.1.6
   2-Oxobutanoate + Hydroxy ethyl Thiamin diphosphate <-> (S)-2-Aceto-2-hydroxybutanoate + Thiamine diphosphate  (cytosol)
   Genes: (ERR2221154.contigs.RAST.CDS.2488 or ERR2221154.contigs.RAST.CDS.2477) and (ERR2221154.contigs.RAST.CDS.2489 or ERR2221154.contigs.RAST.CDS.1815)
   MetaNetX MNXR79679

20. pyruvatethiamin diphosphate acetaldehydetransferase, EC 2.2.1.6
   H+ + Pyruvate + Thiamine diphosphate -> CO2 + Hydroxy ethyl Thiamin diphosphate  (cytosol)
   Genes: (ERR2221154.contigs.RAST.CDS.2489 or ERR2221154.contigs.RAST.CDS.1815) and (ERR2221154.contigs.RAST.CDS.2477 or ERR2221154.contigs.RAST.CDS.2488)
   MetaNetX MNXR73600

21. (S)-2-Acetolactate isomerase, EC 5.4.99.3, 1.1.1.86
   (S)-2-Acetolactate <-> 2-Oxo-3-hydroxyisovalerate  (cytosol)
   Genes: ERR2221154.contigs.RAST.CDS.2476
   MetaNetX MNXR74397

22. ketol-acid reductoisomerase (2,3-dihydroxy-3-methylbutanoate), EC 1.1.1.86
   (R)-2,3-Dihydroxy-3-methylbutanoate + NADP+ <-> 2-Oxo-3-hydroxyisovalerate + H+ + NADPH  (cytosol)
   Genes: ERR2221154.contigs.RAST.CDS.2476
   MetaNetX MNXR74267

23. 2-Methylacetyl-CoA thiolase, EC 2.3.1.16
   2-methylacetoacetyl-CoA(4-) + CoA -> Acetyl-CoA + Propanoyl-CoA  (cytosol)
   Genes: ERR2221154.contigs.RAST.CDS.2544
   MetaNetX MNXR342

Subsystem: Valine, leucine, and isoleucine metabolism